Organism: Pyrobaculum ferrireducens. Proteins placed by automatic annotation (unreviewed entries).

Sub-pathway: (S)-dihydroorotate from bicarbonate
Step 1 of 3: carbamoyl-phosphate synthase (glutamine-hydrolyzing) (EC 6.3.5.5); glutaminase (EC 3.5.1.2). Genes: carA (P186_2395, G7VC95)
  hydrogencarbonate + L-glutamine + 2 ATP + H2O = carbamoyl phosphate + L-glutamate + 2 ADP + phosphate + 2 H(+) [RHEA:18633]
  L-glutamine + H2O = L-glutamate + NH4(+) [RHEA:15889]
Step 1 of 3: carbamoyl-phosphate synthase (glutamine-hydrolyzing) (EC 6.3.5.5); carbamoyl-phosphate synthase (ammonia) (EC 6.3.4.16). Genes: carB (P186_2396, G7VC96)
  hydrogencarbonate + L-glutamine + 2 ATP + H2O = carbamoyl phosphate + L-glutamate + 2 ADP + phosphate + 2 H(+) [RHEA:18633]
  hydrogencarbonate + NH4(+) + 2 ATP = carbamoyl phosphate + 2 ADP + phosphate + 2 H(+) [RHEA:18029]
Step 2 of 3: aspartate carbamoyltransferase (EC 2.1.3.2). Genes: pyrB (P186_2257, G7VBN2)
  carbamoyl phosphate + L-aspartate = N-carbamoyl-L-aspartate + phosphate + H(+) [RHEA:20013]

Sub-pathway: UMP from orotate
Step 1 of 2: orotate phosphoribosyltransferase (EC 2.4.2.10). Genes: pyrE (P186_1336, G7VDH9)
  orotidine 5'-phosphate + diphosphate = orotate + 5-phospho-alpha-D-ribose 1-diphosphate [RHEA:10380]

Not placed at a step:
Other members. Genes: P186_1337 (G7VDI0)

Pathway: UMP biosynthesis via de novo pathway (pyrimidine metabolism) in Pyrobaculum ferrireducens.
